Protein modification > phosphorylation > AGC protein kinase superfamily
Arabidopsis thaliana, MapMan bin assignment (MapMan store resource 532)

Identifier: 18.4.6
Parent bin: Protein modification > phosphorylation
Child terms with annotated genes: Protein modification > phosphorylation > AGC protein kinase superfamily > protein kinase (MAST) (4); Protein modification > phosphorylation > AGC protein kinase superfamily > protein kinase (PDK) (2); Protein modification > phosphorylation > AGC protein kinase superfamily > protein kinase (AGC-VI/PKA) (2); Protein modification > phosphorylation > AGC protein kinase superfamily > protein kinase (AGC-VII/NDR) (8); Protein modification > phosphorylation > AGC protein kinase superfamily > protein kinase (AGC-VIII) (22)

Protein modification > phosphorylation > AGC protein kinase superfamily > protein kinase (MAST) (4):
AT1G45160, AT1G48490, AT3G17850, IRE

Protein modification > phosphorylation > AGC protein kinase superfamily > protein kinase (PDK) (2):
- PDK1 (3'-phosphoinositide-dependent protein kinase 1)
- AT3G10540 (3-phosphoinositide-dependent protein kinase)

Protein modification > phosphorylation > AGC protein kinase superfamily > protein kinase (AGC-VI/PKA) (2):
PK1, S6K2

Protein modification > phosphorylation > AGC protein kinase superfamily > protein kinase (AGC-VII/NDR) (8):
AT1G03920, AT1G30640, AT2G19400, AT2G20470, AT3G23310, AT4G14350, AT4G33080, AT5G09890

Protein modification > phosphorylation > AGC protein kinase superfamily > protein kinase (AGC-VIII) (22):
- AGC1.5 (AGC kinase 1.5)
- AGC1.7 (AGC kinase 1.7)
- AGC2-1 (AGC (cAMP-dependent, cGMP-dependent and protein kinase C) kinase family protein)
- AT2G36350 (Protein kinase superfamily protein)
- AT2G44830 (Protein kinase superfamily protein)
- AT4G13000 (AGC (cAMP-dependent, cGMP-dependent and protein kinase C) kinase family protein)
- AT5G03640 (Protein kinase superfamily protein)
- AT5G40030 (Protein kinase superfamily protein)
- ATPK7 (Protein kinase superfamily protein)
- D6PK (D6 protein kinase)
- D6PKL1 (D6 protein kinase like 1)
- D6PKL2 (D6 protein kinase like 2)
- KIPK (KCBP-interacting protein kinase)
- PHOT1 (phototropin 1)
- PHOT2 (phototropin 2)
- PID (Protein kinase superfamily protein)
- PID2 (AGC (cAMP-dependent, cGMP-dependent and protein kinase C) kinase family protein)
- RSH3
- UCN (Protein kinase superfamily protein)
- UCNL (AGC (cAMP-dependent, cGMP-dependent and protein kinase C) kinase family protein)
- WAG1 (WAG 1)
- WAG2 (Protein kinase superfamily protein)
